L-methionine biosynthesis via de novo pathway in Brenneria alni

Class: Amino-acid biosynthesis. Proteins placed by automatic annotation (unreviewed entries).

Sub-pathway: L-homoserine from L-aspartate
Step 1 of 3: aspartate kinase (EC 2.7.2.4). Genes: BIY29_15665 (A0A421DKP2)
  L-aspartate + ATP = 4-phospho-L-aspartate + ADP [RHEA:23776]
Step 1 of 3: aspartate kinase (EC 2.7.2.4); homoserine dehydrogenase (EC 1.1.1.3). Genes: BIY29_04825 (A0A421DRI5), BIY29_00650 (A0A421DTY1)
  L-aspartate + ATP = 4-phospho-L-aspartate + ADP [RHEA:23776]
  L-homoserine + NAD(+) = L-aspartate 4-semialdehyde + NADH + H(+) [RHEA:15757]
  L-homoserine + NADP(+) = L-aspartate 4-semialdehyde + NADPH + H(+) [RHEA:15761]
Step 2 of 3: aspartate-semialdehyde dehydrogenase (EC 1.2.1.11). Genes: asd (BIY29_14800, A0A421DL87)
  L-aspartate 4-semialdehyde + phosphate + NADP(+) = 4-phospho-L-aspartate + NADPH + H(+) [RHEA:24284]

Sub-pathway: L-methionine from L-homocysteine (MetE route)
Step 1 of 1: 5-methyltetrahydropteroyltriglutamate--homocysteine S-methyltransferase (EC 2.1.1.14). Genes: metE (BIY29_16315, A0A421DKB6)
  5-methyltetrahydropteroyltri-L-glutamate + L-homocysteine = tetrahydropteroyltri-L-glutamate + L-methionine [RHEA:21196]

Sub-pathway: L-methionine from L-homocysteine (MetH route)
Step 1 of 1: methionine synthase (EC 2.1.1.13). Genes: BIY29_15690 (A0A421DKV1)
  (6S)-5-methyl-5,6,7,8-tetrahydrofolate + L-homocysteine = (6S)-5,6,7,8-tetrahydrofolate + L-methionine [RHEA:11172]

Sub-pathway: O-succinyl-L-homoserine from L-homoserine
Step 1 of 1: homoserine O-succinyltransferase (EC 2.3.1.46). Genes: metAS (BIY29_15700, A0A421DKY3)
  L-homoserine + succinyl-CoA = O-succinyl-L-homoserine + CoA [RHEA:22008]
